Organism: Pontimonas salivibrio. Proteins placed by automatic annotation (unreviewed entries).

Sub-pathway: 3-deoxy-D-manno-octulosonate from D-ribulose 5-phosphate
Step 2 of 3: 3-deoxy-8-phosphooctulonate synthase (EC 2.5.1.55). Genes: kdsA (C3B54_11160, A0A2L2BNC3)
  D-arabinose 5-phosphate + phosphoenolpyruvate + H2O = 3-deoxy-alpha-D-manno-2-octulosonate-8-phosphate + phosphate [RHEA:14053]

Pathway: 3-deoxy-D-manno-octulosonate biosynthesis (carbohydrate biosynthesis) in Pontimonas salivibrio.
